Glycogen biosynthesis in Synergistes jonesii

Class: Glycan biosynthesis. Proteins placed by automatic annotation (unreviewed entries).

Member: glucose-1-phosphate adenylyltransferase (EC 2.7.7.27). Genes: glgC (EH55_01860, A0A073ITA4)
  alpha-D-glucose 1-phosphate + ATP + H(+) = ADP-alpha-D-glucose + diphosphate [RHEA:12120]
Member: starch synthase (EC 2.4.1.21). Genes: glgA (EH55_02430, A0A073IS87)
  [(1->4)-alpha-D-glucosyl](n) + ADP-alpha-D-glucose = [(1->4)-alpha-D-glucosyl](n+1) + ADP + H(+) [RHEA:18189]
Other members. Genes: glgB (EH55_13500, A0A073ITY9)
